UTP and CTP dephosphorylation II

Organism: Chromochloris zofingiensis
Source: CzofingiensisCyc enzyme list, placed on PMN pathways by enzyme name (computationally predicted pathway/genome database)

Identifier: PWY-7177
Synonyms: pyrimidine nucleotides dephosphorylation
Pathway class: UTP and CTP Dephosphorylation
Evidence in the reference record: computational

Summary (from the reference record of this pathway):
The key enzyme of this pathway is apyrase (EC 3.6.1.5, apyrase). Apyrases are active against both di- and triphosphate nucleotides (NDPs and NTPs) and hydrolyze NTPs to nucleotide monophosphates (NMPs) in two distinct successive phosphate-releasing steps, with NDPs as intermediates. They are widely distributed in eukaryotic cells from yeast [PMID 10409709] to mammals [PMID 9556635], but similar enzymes have also been reported in bacteria [PMID 15576788]. They differ from ATPases, which specifically hydrolyze ATP, by hydrolyzing both ATP and ADP (although the relative rates of ATP and ADP hydrolysis differ depending on the species) [PMID 8611638]. Apyrases can be divided into ecto-apyrases, in which the catalytic domain is outside the cell [PMID 7721538], and endo-apyrases, with the catalytic site inside the cell [PMID 8611638]. Ecto-apyrases participate in neurotransmission, blood platelet aggregation, and pressure regulation. Endo-apyrases are involved in protein glycosylation and sugar level control and in regulation of membrane integrity. Apyrases are well studied in lower [PMID 8703025, 10409709, 12686557] and higher eukaryotes [PMID 9364474, 11985621, 15122917, 16752921], and less so in plants [PMID 8579614, 17434987]. They appear to be absent from bacteria and archaea. Apyrases are involved in many functions, and the pathway may be utilized in different capacities depending on specific cases. One case that has been studied involves protein and lipid glycosylation within the Golgi apparatus. NDP-sugars are synthesized in the cytosol and translocated into the Golgi lumen via specific membrane carriers. After transfer of sugar residues to proteins and lipids by galactosyltransferases, the resulting NDPs is likely hydrolyzed by the apyrases to NMPs. In this way, the NDPs, which are highly inhibitory to galactosyltransferases, do not accumulate in the lumen of the Golgi apparatus. The NMPs then exit the Golgi lumen by exchange with new cytosolic NDP-sugars via an anti-porter [PMID 9204706, 10409709].

Steps:
1. ATP + UTP + L-glutamine + H2O => 2 H+ + ADP + phosphate + CTP + L-glutamate (EC 6.3.4.2; CTPSYN-RXN)
   enzyme: CTP synthetase, encoded by Cz14g10040
2. 2 H2O + CTP => 2 H+ + 2 phosphate + CMP (EC 3.6.1.5; RXN-12200)
   no enzyme is linked to this step in the database
3. 2 H2O + UTP => 2 H+ + 2 phosphate + UMP (EC 3.6.1.5; RXN-12199)
   no enzyme is linked to this step in the database

Genes (1): Cz14g10040
